Galactose metabolism in Microbacterium ketosireducens DSM 12510
Subsystem of EMBL GEMs Microbacterium ketosireducens DSM 12510, a genome-scale metabolic model of Microbacterium ketosireducens DSM 12510. It holds 4 reactions and 2 genes.
The model file names no subsystems; reactions are grouped by the subsystem or pathway that their identifiers have in BiGG, VMH, KEGG or MetaCyc, so a group may be only a fragment of its pathway.

1. Galactose 1 phosphate uridylyltransferase, EC 2.7.7.64
   Alpha-D-Galactose 1-phosphate + H+ + UTP ⇌ Diphosphate + UDPgalactose  (cytosol)

2. Raffinose galactohydrolase, EC 3.2.1.22
   H2O + Raffinose → D-Galactose + Sucrose  (cytosol)
   Genes: WP_045276676.1

3. Beta-glucuronidase (tryptophanyl)
   H2O + Tryptophanyl-beta-D-glucuronide → D-Glucuronate + H+ + L-Tryptophan  (cytosol)
   Genes: WP_045277184.1

4. Glucuronosyltransferase (tryptophanyl)
   L-Tryptophan + UDP-D-glucuronate ⇌ UDP + Tryptophanyl-beta-D-glucuronide  (cytosol)

Genes: WP_045277184.1, WP_045276676.1